Selenocysteinyl-tRNA(Sec) biosynthesis in Clohesyomyces aquaticus

Class: Aminoacyl-tRNA biosynthesis. Proteins placed by automatic annotation (unreviewed entries).

Other members. Genes: BCR34DRAFT_581444 (A0A1Y1Y0E1), BCR34DRAFT_278594 (A0A1Y1ZS78)
